MapMan bin: Protein biosynthesis > organelle machinery > translation termination > peptide chain release factor (PrfB)
Species: Lupinus albus
Database: MapMan bin assignment (PLAZA 5.0)
Identifier: 17.7.5.2
Parent bin: Protein biosynthesis > organelle machinery > translation termination

Genes assigned to this bin (3):
- Lalb_Chr21g0316621
- Lalb_Chr18g0046081
- Lalb_Chr19g0127621
